# Phosphonate and phosphinate metabolism - Haloarcula hispanica N601
KEGG pathway hhn00440
Organism: Haloarcula hispanica N601 (Prokaryotes > Archaea > Methanobacteriota > Haloarcula)
Projected from a reference pathway through KEGG orthologs, so not all of it need apply to this organism.
Class: Metabolism > Metabolism of other amino acids

## Reactions
alpha-D-Ribose 1-methylphosphonate 5-triphosphate => alpha-D-Ribose 1-methylphosphonate 5-phosphate. alpha-D-Ribose 1-methylphosphonate 5-triphosphate + H2O <=> alpha-D-Ribose 1-methylphosphonate 5-phosphate + Diphosphate (R10186, EC 3.6.1.63). Catalysed by alpha-D-ribose 1-methylphosphonate 5-triphosphate diphosphatase: HISP_19945.
alpha-D-Ribose 1,2-cyclic phosphate 5-phosphate => D-Ribose 1,5-bisphosphate. alpha-D-Ribose 1,2-cyclic phosphate 5-phosphate + H2O <=> D-Ribose 1,5-bisphosphate (R10205, EC 3.1.4.55). Catalysed by phosphoribosyl 1,2-cyclic phosphate phosphodiesterase: HISP_00580.
